TRNA-queuosine biosynthesis in Tsukamurella tyrosinosolvens

Class: tRNA modification. Proteins placed by automatic annotation (unreviewed entries).

Member: tRNA-guanosine(34) preQ1 transglycosylase (EC 2.4.2.29). Genes: tgt (SAMN04489793_5322, A0A1H5C6U4)
  7-aminomethyl-7-carbaguanine + guanosine(34) in tRNA = 7-aminomethyl-7-carbaguanosine(34) in tRNA + guanine [RHEA:24104]
